# RNA degradation - Peredibacter starrii
KEGG pathway psti03018
Organism: Peredibacter starrii (Prokaryotes > Bacteria > Bdellovibrionota > Peredibacter)
The steps and any description are KEGG's general ones. This genome's genes are matched to them by orthology.
Class: Genetic Information Processing > Folding, sorting and degradation

The correct processing, quality control and turnover of cellular RNA molecules are critical to many aspects in the expression of genetic information. In eukaryotes, two major pathways of mRNA decay exist and both pathways are initiated by poly(A) shortening of the mRNA. In the 5' to 3' pathway, this is followed by decapping which then permits the 5' to 3' exonucleolytic degradation of transcripts. In the 3' to 5' pathway, the exosome, a large multisubunit complex, plays a key role. The exosome exists in archaeal cells, too. In bacteria, endoribonuclease E, a key enzyme involved in RNA decay and processing, organizes a protein complex called degradosome. RNase E or R interacts with the phosphate-dependent exoribonuclease polynucleotide phosphorylase, DEAD-box helicases, and additional factors in the RNA-degrading complex.

[Genes]
* eno (SOO65_06215): phosphopyruvate hydratase [K01689; EC 4.2.1.11]
* pnp (SOO65_10780): polyribonucleotide nucleotidyltransferase [K00962; EC 2.7.7.8]
* SOO65_03530: DEAD/DEAH box helicase [K11927; EC 5.6.2.7]
* SOO65_07275: DEAD/DEAH box helicase [K11927; EC 5.6.2.7]
* SOO65_08000: DEAD/DEAH box helicase [K11927; EC 5.6.2.7]
* SOO65_18270: DEAD/DEAH box helicase [K05592; EC 5.6.2.7]
* recQ (SOO65_04025): DNA helicase RecQ [K03654; EC 5.6.2.4]
* rho (SOO65_18075): transcription termination factor Rho [K03628]
* rny (SOO65_02805): ribonuclease Y [K18682; EC 3.1.-.-]
* SOO65_01890: ribonuclease J [K12574; EC 3.1.-.-]
* pfkA (SOO65_20100): 6-phosphofructokinase [K00850; EC 2.7.1.11]
* dnaK (SOO65_00415): molecular chaperone DnaK [K04043]
* groL (SOO65_03280): chaperonin GroEL [K04077; EC 5.6.1.7]
* ppk1 (SOO65_15930): polyphosphate kinase 1 [K00937; EC 2.7.4.1]
